Organism: Salinihabitans flavidus. Proteins placed by automatic annotation (unreviewed entries).

Sub-pathway: L-glutamate from L-proline
Step 2 of 2: L-glutamate gamma-semialdehyde dehydrogenase (EC 1.2.1.88); proline dehydrogenase (EC 1.5.5.2). Genes: SAMN04490248_11132 (A0A1H8S7U0)
  L-glutamate 5-semialdehyde + NAD(+) + H2O = L-glutamate + NADH + 2 H(+) [RHEA:30235]
  L-proline + a quinone = (S)-1-pyrroline-5-carboxylate + a quinol + H(+) [RHEA:23784]

Pathway: L-proline degradation into L-glutamate (amino-acid degradation) in Salinihabitans flavidus.
